5-methoxycarbonylmethyl-2-thiouridine-tRNA biosynthesis in Aspergillus oryzae RIB40

Class: tRNA modification. Proteins placed by automatic annotation (unreviewed entries).

Member: tRNA carboxymethyluridine synthase (EC 2.3.1.311). Genes: AO090009000643 (Q2UTQ0)
  uridine(34) in tRNA + acetyl-CoA + S-adenosyl-L-methionine + H2O = 5-(carboxymethyl)uridine(34) in tRNA + 5'-deoxyadenosine + L-methionine + CoA + 2 H(+) [RHEA:61020]
Other members. Genes: AO090020000322 (Q2U4J1), AO090701000140 (Q2U977), AO090701000029 (Q2U9H5), AO090026000732 (Q2UE77), AO090023000861 (Q2UGF5), NCS6 (AO090003000903, Q2UK95)
